AGORA2 Dorea formicigenerans ERR1022384: Terpenoid backbone biosynthesis
Organism: Dorea formicigenerans ERR1022384
14 reactions and 9 genes.

1. 1-deoxy-D-xylulose 5-phosphate synthase (DXPS), EC 4.1.3.37
   Glyceraldehyde 3-phosphate + H+ + Pyruvate -> CO2 + 1-deoxy-D-xylulose 5-phosphate  (cytosol)
   Genes: ERR1022384.contigs.RAST.CDS.2905
   MetaNetX MNXR55306

2. 1-deoxy-D-xylulose reductoisomerase, reversible (DXPRIr), EC 1.1.1.267
   1-deoxy-D-xylulose 5-phosphate + H+ + NADPH <-> 2-C-methyl-D-erythritol 4-phosphate + NADP+  (cytosol)
   Genes: ERR1022384.contigs.RAST.CDS.1599
   MetaNetX MNXR1818

3. 2-C-methyl-D-erythritol 4-phosphate cytidylyltransferase (MEPCT), EC 2.7.7.60
   2-C-methyl-D-erythritol 4-phosphate + CTP + H+ -> 4-(cytidine 5-diphospho)-2-C-methyl-D-erythritol + Diphosphate  (cytosol)
   Genes: ERR1022384.contigs.RAST.CDS.2478
   MetaNetX MNXR69431

4. 4-(cytidine 5-diphospho)-2-C-methyl-D-erythritol kinase (CDPMEK), EC 2.7.1.148
   4-(cytidine 5-diphospho)-2-C-methyl-D-erythritol + ATP -> 2-phospho-4-(cytidine 5-diphospho)-2-C-methyl-D-erythritol + ADP + H+  (cytosol)
   Genes: ERR1022384.contigs.RAST.CDS.1779
   MetaNetX MNXR1102

5. 2-C-methyl-D-erythritol 2,4-cyclodiphosphate synthase (MECDPS), EC 4.6.1.12
   2-phospho-4-(cytidine 5-diphospho)-2-C-methyl-D-erythritol -> 2-C-methyl-D-erythritol 2,4-cyclodiphosphate + CMP  (cytosol)
   Genes: ERR1022384.contigs.RAST.CDS.870
   MetaNetX MNXR3474

6. 2C-methyl-D-erythritol 2,4 cyclodiphosphate dehydratase (MECDPDH2), EC 1.17.7.1
   2-C-methyl-D-erythritol 2,4-cyclodiphosphate + NADH -> 1-hydroxy-2-methyl-2-(E)-butenyl 4-diphosphate + H2O + NAD+  (cytosol)
   Genes: ERR1022384.contigs.RAST.CDS.2312
   MetaNetX MNXR55700

7. 1-hydroxy-2-methyl-2-(E)-butenyl 4-diphosphate reductase (dmpp) (DMPPS), EC 1.17.1.2
   1-hydroxy-2-methyl-2-(E)-butenyl 4-diphosphate + H+ + NADH -> Dimethylallyl diphosphate + H2O + NAD+  (cytosol)
   Genes: ERR1022384.contigs.RAST.CDS.2688 or ERR1022384.contigs.RAST.CDS.2689
   MetaNetX MNXR68731

8. 4-hydroxy-3-methylbut-2-enyl diphosphate reductase (NADP), reversible (DMPPS2r), EC 1.17.1.2
   1-hydroxy-2-methyl-2-(E)-butenyl 4-diphosphate + H+ + NADPH <-> Dimethylallyl diphosphate + H2O + NADP+  (cytosol)
   Genes: ERR1022384.contigs.RAST.CDS.2689 or ERR1022384.contigs.RAST.CDS.2688
   MetaNetX MNXR71767

9. 1-hydroxy-2-methyl-2-(E)-butenyl 4-diphosphate reductase (ipdp) (IPDPS), EC 1.17.1.2
   1-hydroxy-2-methyl-2-(E)-butenyl 4-diphosphate + H+ + NADH -> H2O + Isopentenyl diphosphate + NAD+  (cytosol)
   Genes: ERR1022384.contigs.RAST.CDS.2688 or ERR1022384.contigs.RAST.CDS.2689
   MetaNetX MNXR55660

10. geranylgeranyltranstransferase (GGTT), EC 2.5.1.81
   2-trans,6-trans,10-trans-geranylgeranyl diphosphate(3-) + Isopentenyl diphosphate -> all-trans-Pentaprenyl diphosphate + Diphosphate  (cytosol)
   Genes: ERR1022384.contigs.RAST.CDS.2678
   MetaNetX MNXR71442

11. trans-pentaprenyltranstransferase (PPTT), EC 2.5.1.90
   Isopentenyl diphosphate + all-trans-Pentaprenyl diphosphate -> all-trans-Hexaprenyl diphosphate + Diphosphate  (cytosol)
   Genes: ERR1022384.contigs.RAST.CDS.2678
   MetaNetX MNXR74519

12. trans-hexaprenyltranstransferase (HEXTT), EC 2.5.1.30
   all-trans-Hexaprenyl diphosphate + Isopentenyl diphosphate -> all-trans-Heptaprenyl diphosphate + Diphosphate  (cytosol)
   Genes: ERR1022384.contigs.RAST.CDS.2678 and unknown gene
   MetaNetX MNXR69238

13. all-trans-Heptaprenyltransferase (HETT), EC 2.5.1.90
   all-trans-Heptaprenyl diphosphate + Isopentenyl diphosphate -> all-trans-Octaprenyl diphosphate + Diphosphate  (cytosol)
   MetaNetX MNXR74518

14. isopentenyl-diphosphateNAD(P)+ oxidoreductase (IPDPS2), EC 1.17.1.2
   1-hydroxy-2-methyl-2-(E)-butenyl 4-diphosphate + H+ + NADPH -> H2O + Isopentenyl diphosphate + NADP+  (cytosol)
   Genes: ERR1022384.contigs.RAST.CDS.2688 or ERR1022384.contigs.RAST.CDS.2689
   MetaNetX MNXR57060